KBase model GCF_000007305.1: genome-scale metabolic model of Pyrococcus furiosus DSM 3638

The model has 773 reactions, 788 metabolites and 348 genes. Metabolites by compartment: cytosol 732, extracellular space 56.
The model file names no subsystems; reactions are grouped by the subsystem or pathway that their identifiers have in BiGG, VMH, KEGG or MetaCyc, so a group may be only a fragment of its pathway.

Subsystems (reactions, genes):
- Reactions with no subsystem: 150, 56
- Exchange and demand reactions: 58, 0
- Glycerophospholipid metabolism: 57, 3
- Transport: 42, 16
- Purine metabolism: 29, 22
- Pyrimidine metabolism: 26, 18
- Porphyrin and chlorophyll metabolism: 22, 8
- Glycine, serine and threonine metabolism: 21, 24
- Phenylalanine, tyrosine and tryptophan biosynthesis: 19, 18
- Lipopolysaccharide biosynthesis: 18, 0
- Glycolysis / Gluconeogenesis: 15, 21
- Cysteine and methionine metabolism: 13, 11
- Fatty acid biosynthesis: 12, 5
- Arginine and proline metabolism: 12, 9
- Folate biosynthesis: 11, 4
- Pantothenate and CoA biosynthesis: 11, 9
- Ubiquinone and other terpenoid-quinone biosynthesis: 11, 3
- Histidine metabolism: 10, 9
- Terpenoid backbone biosynthesis: 10, 3
- Pentose phosphate pathway: 10, 6
- Lipopolysaccharide Biosynthesis / Recycling: 10, 0
- Alanine, aspartate and glutamate metabolism: 9, 10
- Riboflavin metabolism: 9, 4
- Nicotinate and nicotinamide metabolism: 9, 8
- Transport, Inner Membrane: 9, 16
- Valine, leucine and isoleucine biosynthesis: 9, 6
- Amino sugar and nucleotide sugar metabolism: 9, 6
- Lysine biosynthesis: 9, 4
- Thiamine metabolism: 7, 6
- Inorganic Ion Transport and Metabolism: 7, 7
- Citrate cycle (TCA cycle): 6, 5
- Peptidoglycan biosynthesis: 6, 2
- Streptomycin biosynthesis: 5, 3
- Pyruvate metabolism: 5, 4
- Glyoxylate and dicarboxylate metabolism: 4, 4
- L-lysine biosynthesis V: 4, 4
- Valine, leucine and isoleucine degradation: 4, 2
- Cell Envelope Biosynthesis: 4, 0
- Fatty Acid Degradation: 4, 0
- Fructose and mannose metabolism: 3, 3
- Inositol phosphate metabolism: 3, 2
- Methane metabolism: 3, 2
- Oxidative Phosphorylation: 3, 2
- Galactose metabolism: 3, 4
- Cofactor and Prosthetic Group Biosynthesis: 3, 2
- D-Glutamine and D-glutamate metabolism: 3, 0
- One carbon pool by folate: 3, 0
- Phenylalanine metabolism: 2, 5
- Tyrosine metabolism: 2, 1
- Transport, extracellular: 2, 1
- Transport, Vacuolar: 2, 1
- Propanoate metabolism: 2, 7
- Aminobenzoate degradation: 2, 2
- Starch and sucrose metabolism: 2, 1
- superpathway of chorismate metabolism: 2, 1
- Glutathione metabolism: 2, 3
- Vitamin B6 metabolism: 2, 5
- Glycerolipid metabolism: 2, 3
- Valine, leucine, and isoleucine metabolism: 2, 1
- Lipid A-core biosynthesis (E. coli K-12): 2, 0
- Fatty Acid Metabolism: 2, 0
- Fatty acid synthesis: 2, 0
- Caffeine metabolism: 2, 0
- beta-Alanine metabolism: 2, 0
- Alternate Carbon Metabolism: 1, 3
- (aminomethyl)phosphonate degradation: 1, 1
- Cysteine Metabolism: 1, 1
- Purine and Pyrimidine Biosynthesis: 1, 2
- Peptidoglycan Metabolism: 1, 1
- Synthesis and degradation of ketone bodies: 1, 1
- Pentose and glucuronate interconversions: 1, 2
- Lipoic acid metabolism: 1, 1
- Lysine degradation: 1, 0
- Oxidoreduction of electron transfer metabolites: 1, 8
- Carbon fixation in photosynthetic organisms: 1, 2
- Methionine and cysteine metabolism: 1, 1
- Central Metabolism: 1, 9
- Channel-type facilitator: 1, 3
- Styrene degradation: 1, 1
- Nucleotide Metabolism: 1, 1
- superpathway of histidine, purine, and pyrimidine biosynthesis: 1, 2
- Tryptophan metabolism: 1, 1
- superpathway of purine nucleotides de novo biosynthesis II: 1, 1
- L-lysine biosynthesis I: 1, 0
- superpathway of (Kdo)2-lipid A biosynthesis: 1, 0
- Proline Metabolism: 1, 0
- D-Alanine metabolism: 1, 0
- Toluene degradation: 1, 0
- L-isoleucine degradation I: 1, 0
- heptadecane biosynthesis: 1, 0
- Threonine and Lysine Metabolism: 1, 0
- L-leucine degradation I: 1, 0
- Teichoic acid biosynthesis: 1, 0

Biomass reaction GramNegativeBiomass auto biomass: 35.5403 H2O + 40.1102 ATP + 0.00309647 NAD + 0.00309647 NADP + 0.00309647 CoA + 0.00309647 FAD + 0.00309647 Pyridoxal phosphate + 0.00309647 S-Adenosyl-L-methionine + 0.219088 L-Glutamate + 0.00309647 Heme + 0.00309647 Mn2+ + 0.50987 Glycine + 0.00309647 Zn2+ + 0.427934 L-Alanine + 0.135407 GTP + 0.285438 L-Lysine + 0.200831 L-Aspartate + 0.00309647 GSH + 0.00309647 Sulfate + 0.246697 L-Arginine + 0.0841036 CTP + 0.219088 L-Glutamine + 0.179456 L-Serine + 0.00309647 TPP + 0.00309647 Cu2+ + 0.127801 L-Methionine + 0.0908319 UTP + 0.00309647 Ca2+ + 0.0472019 L-Tryptophan + 0.154519 L-Phenylalanine + 0.120677 L-Tyrosine + 0.0761465 L-Cysteine + 0.00309647 Tetrahydrofolate + 0.00309647 Cl- + 0.375389 L-Leucine + 0.0189703 dATP + 0.00309647 Putrescine + 0.0792636 L-Histidine + 0.184355 L-Proline + 0.200831 L-Asparagine + 0.00309647 Co2+ + 0.352233 L-Valine + 0.211073 L-Threonine + 0.00309647 Calomide + 0.00309647 10-Formyltetrahydrofolate + 0.00309647 K+ + 0.00309647 Riboflavin + 0.0130741 dGTP + 0.00309647 Mg + 0.00309647 Spermidine + 0.241799 L-Isoleucine + 0.00309647 5-Methyltetrahydrofolate + 0.0130741 dCTP + 0.0189703 TTP + 0.00309647 Siroheme + 0.0250106 Bactoprenyl diphosphate + 0.00309647 Fe2+ + 0.00309647 fe3 + 0.00309647 ACP + 0.00309647 2-Demethylmenaquinone 8 + 0.0250106 core oligosaccharide lipid A + 0.00309647 Menaquinone 8 + 0.010648 phosphatidylethanolamine dioctadecanoyl + 0.010648 Phosphatidylglycerol dioctadecanoyl + 0.00309647 Ubiquinone-8 + 0.0250106 Peptidoglycan polymer (n subunits) + 0.010648 Diisoheptadecanoylphosphatidylethanolamine + 0.010648 Dianteisoheptadecanoylphosphatidylethanolamine + 0.010648 Diisoheptadecanoylphosphatidylglycerol + 0.010648 Dianteisoheptadecanoylphosphatidylglycerol + 0.010648 Stearoylcardiolipin (B. subtilis) + 0.010648 Isoheptadecanoylcardiolipin (B. subtilis) + 0.010648 Anteisoheptadecanoylcardiolipin (B. subtilis) + Protein biosynthesis + DNA replication + RNA transcription => 40 ADP + 39.9969 Phosphate + 0.484607 PPi + 40 H+ + 0.00309647 Dimethylbenzimidazole + 0.00309647 Cobinamide + Biomass + 0.00309647 apo-ACP + 0.0250106 Peptidoglycan polymer (n-1 subunits)